Organism: Acidiphilium cryptum JF-5. Proteins placed by automatic annotation (unreviewed entries).

Sub-pathway: D-glyceraldehyde 3-phosphate and glycerone phosphate from D-glucose
Step 2 of 4: glucose-6-phosphate isomerase (EC 5.3.1.9). Genes: tal (Acry_1277, A5FY06)
  alpha-D-glucose 6-phosphate = beta-D-fructose 6-phosphate [RHEA:11816]
Step 4 of 4: fructose-bisphosphate aldolase (EC 4.1.2.13). Genes: Acry_0823 (A5FWR0)
  beta-D-fructose 1,6-bisphosphate = D-glyceraldehyde 3-phosphate + dihydroxyacetone phosphate [RHEA:14729]

Sub-pathway: pyruvate from D-glyceraldehyde 3-phosphate
Step 2 of 5: phosphoglycerate kinase (EC 2.7.2.3). Genes: pgk (Acry_1222, A5FXV1)
  (2R)-3-phosphoglycerate + ATP = (2R)-3-phospho-glyceroyl phosphate + ADP [RHEA:14801]
Step 3 of 5: phosphoglycerate mutase (2,3-diphosphoglycerate-dependent) (EC 5.4.2.11); phosphoglycerate mutase (2,3-diphosphoglycerate-independent) (EC 5.4.2.12). Genes: gpmI (Acry_0905, A5FWZ2)
  (2R)-2-phosphoglycerate = (2R)-3-phosphoglycerate [RHEA:15901]
Step 5 of 5: pyruvate kinase (EC 2.7.1.40). Genes: Acry_0178 (A5FUX4)
  pyruvate + ATP = phosphoenolpyruvate + ADP + H(+) [RHEA:18157]

Pathway: glycolysis (carbohydrate degradation) in Acidiphilium cryptum JF-5.
